Adenosylcobalamin biosynthesis in Pontivivens ytuae

Class: Cofactor biosynthesis. Proteins placed by automatic annotation (unreviewed entries).

Sub-pathway: cob(II)yrinate a,c-diamide from precorrin-2 (aerobic route)
Step 9 of 10: hydrogenobyrinic acid a,c-diamide synthase (glutamine-hydrolyzing) (EC 6.3.5.9). Genes: cobB (I0K15_06360, A0A7S9QDU7)
  hydrogenobyrinate + 2 L-glutamine + 2 ATP + 2 H2O = hydrogenobyrinate a,c-diamide + 2 L-glutamate + 2 ADP + 2 phosphate + 2 H(+) [RHEA:12544]

Sub-pathway: adenosylcobalamin from cob(II)yrinate a,c-diamide
Step 2 of 7: corrinoid adenosyltransferase (EC 2.5.1.17). Genes: cobO (I0K15_02010, A0A7S9LT84), I0K15_00480 (A0A7S9QCX5)
  2 cob(II)alamin + reduced [electron-transfer flavoprotein] + 2 ATP = 2 adenosylcob(III)alamin + 2 triphosphate + oxidized [electron-transfer flavoprotein] + 3 H(+) [RHEA:28671]
  2 cob(II)yrinate a,c diamide + reduced [electron-transfer flavoprotein] + 2 ATP = 2 adenosylcob(III)yrinate a,c-diamide + 2 triphosphate + oxidized [electron-transfer flavoprotein] + 3 H(+) [RHEA:11528]
Step 5 of 7: adenosylcobinamide-phosphate guanylyltransferase (EC 2.7.7.62); adenosylcobinamide kinase (EC 2.7.1.156). Genes: cobU (I0K15_05370, A0A7S9QF40)
  adenosylcob(III)inamide phosphate + GTP + H(+) = adenosylcob(III)inamide-GDP + diphosphate [RHEA:22712]
  adenosylcob(III)inamide + ATP = adenosylcob(III)inamide phosphate + ADP + H(+) [RHEA:15769]
  adenosylcob(III)inamide + GTP = adenosylcob(III)inamide phosphate + GDP + H(+) [RHEA:15765]
Step 7 of 7: adenosylcobinamide-GDP ribazoletransferase (EC 2.7.8.26). Genes: cobS (I0K15_16850, A0A7S9QC42)
  alpha-ribazole + adenosylcob(III)inamide-GDP = adenosylcob(III)alamin + GMP + H(+) [RHEA:16049]
  alpha-ribazole 5'-phosphate + adenosylcob(III)inamide-GDP = adenosylcob(III)alamin 5'-phosphate + GMP + H(+) [RHEA:23560]

Not placed at a step:
Other members. Genes: cobD (I0K15_13230, A0A7S9LP89), cobM (I0K15_06365, A0A7S9LU82), I0K15_06390 (A0A7S9LU84), I0K15_06380 (A0A7S9LU99), cobJ (I0K15_06385, A0A7S9LUE6), cbiE (I0K15_06375, A0A7S9LUE7), I0K15_06395 (A0A7S9LV98), cobQ (I0K15_02005, A0A7S9QEJ9)
